Organism: Megamonas hypermegale. Proteins placed by automatic annotation (unreviewed entries).

Sub-pathway: L-isoleucine from 2-oxobutanoate
Step 1 of 4: acetolactate synthase (EC 2.2.1.6). Genes: ilvB (SAMEA4364220_01053, A0A239TMQ9), ilvH (SAMEA4364220_01054, A0A239TNG5)
  2 pyruvate + H(+) = (2S)-2-acetolactate + CO2 [RHEA:25249]
Step 2 of 4: ketol-acid reductoisomerase (NADP(+)) (EC 1.1.1.86); ketol-acid reductoisomerase [NAD(P)(+)] (EC 1.1.1.383). Genes: ilvC (SAMEA4364220_01052, A0A239TMH7)
  (2R)-2,3-dihydroxy-3-methylbutanoate + NADP(+) = (2S)-2-acetolactate + NADPH + H(+) [RHEA:22068]
  (2R,3R)-2,3-dihydroxy-3-methylpentanoate + NADP(+) = (S)-2-ethyl-2-hydroxy-3-oxobutanoate + NADPH + H(+) [RHEA:13493]
Step 3 of 4: dihydroxy-acid dehydratase (EC 4.2.1.9). Genes: ilvD (SAMEA4364220_02161, A0A239U5Z9)
  (2R)-2,3-dihydroxy-3-methylbutanoate = 3-methyl-2-oxobutanoate + H2O [RHEA:24809]
  (2R,3R)-2,3-dihydroxy-3-methylpentanoate = (S)-3-methyl-2-oxopentanoate + H2O [RHEA:27694]
Step 4 of 4: branched-chain-amino-acid transaminase (EC 2.6.1.42). Genes: ilvE (SAMEA4364220_01295, A0A239TS51)
  L-valine + 2-oxoglutarate = 3-methyl-2-oxobutanoate + L-glutamate [RHEA:24813]
  L-leucine + 2-oxoglutarate = 4-methyl-2-oxopentanoate + L-glutamate [RHEA:18321]
  L-isoleucine + 2-oxoglutarate = (S)-3-methyl-2-oxopentanoate + L-glutamate [RHEA:24801]

Pathway: L-isoleucine biosynthesis (amino-acid biosynthesis) in Megamonas hypermegale.
